One subsystem of EMBL GEMs Natranaerobius thermophilus JW NM WN LF, a genome-scale metabolic model of Natranaerobius thermophilus JW NM WN LF: 13 reactions and 14 genes.
The model file names no subsystems; reactions are grouped by the subsystem or pathway that their identifiers have in BiGG, VMH, KEGG or MetaCyc, so a group may be only a fragment of its pathway.

- ATP + GTP + H2O + Sulfate -> Adenosine 5'-phosphosulfate + GDP + Phosphate + Diphosphate in the cytosol. Sulfate adenyltransferase (EC 2.7.7.4), encoded by WP_012446667.1.
- Adenosine 5'-phosphosulfate + ATP -> ADP + H+ + 3'-Phosphoadenylyl sulfate in the cytosol. Adenylyl-sulfate kinase (EC 2.7.1.25), encoded by WP_012448672.1.
- 3'-Phosphoadenylyl sulfate + Reduced thioredoxin -> 2 H+ + Adenosine 3',5'-bisphosphate + Sulfite + Oxidized thioredoxin in the cytosol. Phosphoadenylyl-sulfate reductase (thioredoxin) (EC 1.8.4.8), encoded by WP_012446626.1.
- H2O + Adenosine 3',5'-bisphosphate -> AMP + Phosphate in the cytosol. 3',5'-bisphosphate nucleotidase (EC 3.1.3.7), encoded by WP_012448041.1.
- O-Acetyl-L-serine + Reduced thioredoxin + Thiosulfate <-> Acetate + L-Cysteine + H+ + Sulfite + Oxidized thioredoxin in the cytosol. Cysteine synthase  Thiosulfate (EC 2.5.1.47, 2.5.1.49, 4.2.99.8), encoded by WP_012447550.1.
- L-Cysteine + H2O -> Hydrogen sulfide + Ammonium + Pyruvate in the cytosol. Cysteine Desulfhydrase (EC 4.4.1.8), encoded by WP_012446796.1 or WP_012448241.1 or WP_012448865.1.
- O-Acetyl-L-serine + Hydrogen sulfide -> Acetate + L-Cysteine + H+ in the cytosol. Cysteine synthase (EC 2.5.1.65), encoded by WP_012447550.1 or WP_012448720.1.
- L-Cysteine -> L-Alanine + Sulfur in the cytosol. Cysteine desulfurase, encoded by WP_012446788.1.
- 2-Oxoglutarate + L-Cysteine <-> L-Glutamate + Mercaptopyruvate in the cytosol. Cysteine transaminase (EC 2.6.1.3), encoded by WP_012447730.1.
- O-Acetyl-L-serine + Hydrogen sulfide -> Acetate + L-Cysteine in the cytosol. Cysteine synthase (EC 2.5.1.47, 2.5.1.65), encoded by WP_012447550.1.
- Glutaredoxin (reduced) + 3'-Phosphoadenylyl sulfate -> Glutaredoxin (oxidized) + 2 H+ + Adenosine 3',5'-bisphosphate + Sulfite in the cytosol. Phosphoadenylyl-sulfate reductase (glutaredoxin) (EC 1.8.4.8), encoded by WP_012448755.1.
- Acetyl-CoA + L-Serine <-> O-Acetyl-L-serine + CoA in the cytosol. Serine O-acetyltransferase (EC 2.3.1.30), encoded by WP_012446660.1.
- O-Acetyl-L-serine + Thiosulfate -> Acetate + S-Sulfo-L-cysteine in the cytosol. O-acetyl-L-serine sulfhydrylase (EC 2.5.1.47), encoded by WP_012447550.1 or WP_012447851.1.

Genes: WP_012448672.1, WP_012447550.1, WP_012448041.1, WP_012446796.1, WP_012448241.1, WP_012448865.1, WP_012446788.1, WP_012448720.1, WP_012447730.1, WP_012446626.1, WP_012448755.1, WP_012446667.1, WP_012446660.1, WP_012447851.1

Subsystem: Cysteine Metabolism